Pathway: Efferocytosis - Chitinibacter fontanus
KEGG pathway cfon04148
Organism: Chitinibacter fontanus (Prokaryotes > Bacteria > Betaproteobacteria > Chitinibacter)
The steps and any description are KEGG's general ones. This genome's genes are matched to them by orthology.
Only part of this genome's gene assignments is listed here.
Class: Cellular Processes > Transport and catabolism

[Genes]
- petA (HZU75_02415): ubiquinol-cytochrome c reductase iron-sulfur subunit [K00411; EC 7.1.1.8]
